1,6-anhydro-N-acetylmuramate degradation in Mesorhizobium sanjuanii

Class: Amino-sugar metabolism. Proteins placed by automatic annotation (unreviewed entries).

Member: anhydro-N-acetylmuramic acid kinase (EC 2.7.1.170). Genes: anmK (CN311_01655, A0A2A6FLJ6)
  1,6-anhydro-N-acetyl-beta-muramate + ATP + H2O = N-acetyl-D-muramate 6-phosphate + ADP + H(+) [RHEA:24952]
Member: N-acetylmuramic acid 6-phosphate etherase (EC 4.2.1.126). Genes: murQ (CN311_01625, A0A2A6FM71)
  N-acetyl-D-muramate 6-phosphate + H2O = N-acetyl-D-glucosamine 6-phosphate + (R)-lactate [RHEA:26410]
